One subsystem of Path2Models BMID000000141846, a genome-scale metabolic model of Coccidioides immitis (strain RS): 1 reaction and 1 gene.
The model assigns no subsystems; reactions are grouped by the KEGG pathway of their KEGG reaction, so a group may be only a fragment of its pathway. Arrows are two-way because the pipeline did not curate directions.

- H(+) + malonyl-CoA(5-) + ADP + phosphate ⇌ acetyl-CoA(4-) + ATP + bicarbonate in the intracellular. Acetyl-CoA:carbon-dioxide ligase (ADP-forming) (EC 6.4.1.2), encoded by CIMG_00827.

Subsystem: Tetracycline biosynthesis